Clusters of the STRING functional association network
Organism: Citrus x clementina
Each line gives the genes, then the name.

V4SF92_9ROSI, V4SKB8_9ROSI, V4SZC8_9ROSI, V4TLT9_9ROSI, V4VRK5_9ROSI -> Alkane 1-monooxygenase activity, and Cytochrome P450, conserved site
V4RTD4_9ROSI, V4S2K6_9ROSI, V4UIW7_9ROSI, V4UJV5_9ROSI, V4UKK7_9ROSI -> tRNA-intron endonuclease complex, and tRNA A64-2-O-ribosylphosphate transferase
V4S0P8_9ROSI, V4SBV7_9ROSI, V4SDB9_9ROSI, V4U347_9ROSI, V4UI57_9ROSI -> Toxin biosynthetic process, and Cytochrome P450, E-class, group I
V4SR06_9ROSI, V4SUC3_9ROSI, V4SW07_9ROSI, V4U5B1_9ROSI, V4VYY6_9ROSI -> S-glycoside biosynthetic process, and Gibberellin catabolic process
V4RZC5_9ROSI, V4SVQ5_9ROSI, V4T499_9ROSI, V4T8Z4_9ROSI, V4U1N7_9ROSI, V4U3L7_9ROSI, V4V167_9ROSI -> Mitochondrial RNA 3-end processing, and Mitochondrial Uncoupling
V4SN33_9ROSI, V4SYB3_9ROSI, V4SZD5_9ROSI, V4T6H8_9ROSI, V4TC82_9ROSI, V4THI8_9ROSI -> S-glycoside biosynthetic process, and Cytochrome P450, conserved site
V4RIN0_9ROSI, V4RXX5_9ROSI, V4S036_9ROSI, V4SQT1_9ROSI, V4SUA8_9ROSI, V4TD75_9ROSI, V4TJG0_9ROSI, V4TKM1_9ROSI, V4TLX8_9ROSI, V4TS96_9ROSI, V4U2M7_9ROSI, V4UDB9_9ROSI, V4UG19_9ROSI, V4UIX4_9ROSI, V4UJ21_9ROSI, V4VTJ4_9ROSI, V4W5R9_9ROSI -> Cutin, suberine and wax biosynthesis
V4RIN0_9ROSI, V4RXX5_9ROSI, V4S036_9ROSI, V4SUA8_9ROSI, V4TD75_9ROSI, V4TJG0_9ROSI, V4TLX8_9ROSI, V4TS96_9ROSI, V4UIX4_9ROSI, V4UJ21_9ROSI, V4W5R9_9ROSI -> Cutin, suberine and wax biosynthesis
V4RIN0_9ROSI, V4S036_9ROSI, V4SUA8_9ROSI, V4TLX8_9ROSI, V4UJ21_9ROSI, V4W5R9_9ROSI -> Caleosin-related, and Cutin, suberine and wax biosynthesis
V4RXX5_9ROSI, V4TD75_9ROSI, V4TJG0_9ROSI, V4TS96_9ROSI, V4UIX4_9ROSI -> Aromatase activity, and Glucose-methanol-choline oxidoreductase
V4S112_9ROSI, V4T6P8_9ROSI, V4UAK2_9ROSI, V4UNH9_9ROSI, V4UTE4_9ROSI, V4V604_9ROSI -> Mixed, incl. Stress granule assembly, and Amidohydrolase family
NCED3, V4S0R4_9ROSI, V4S715_9ROSI, V4S7K4_9ROSI, V4S9D2_9ROSI, V4SC51_9ROSI, V4SEM5_9ROSI, V4SGY1_9ROSI, V4SJP6_9ROSI, V4SPX0_9ROSI, V4SWC6_9ROSI, V4T924_9ROSI, V4T9C6_9ROSI, V4TD28_9ROSI, V4UD81_9ROSI, V4UWN0_9ROSI, V4V9W4_9ROSI -> Apocarotenoid metabolic process, and Putative nuclear localisation signal
NCED3, V4S715_9ROSI, V4SC51_9ROSI, V4SEM5_9ROSI, V4SGY1_9ROSI, V4SJP6_9ROSI, V4SPX0_9ROSI, V4T924_9ROSI, V4UD81_9ROSI, V4UWN0_9ROSI -> Apocarotenoid metabolic process
V4S715_9ROSI, V4SC51_9ROSI, V4SJP6_9ROSI, V4UD81_9ROSI, V4UWN0_9ROSI -> [2Fe-2S]-binding, and Sesquiterpenoid catabolic process
V4S7K4_9ROSI, V4S9D2_9ROSI, V4SWC6_9ROSI, V4T9C6_9ROSI, V4TD28_9ROSI, V4V9W4_9ROSI -> Mixed, incl. Putative nuclear localisation signal, and MOSC domain
V4STU9_9ROSI, V4SXM1_9ROSI, V4T1I1_9ROSI, V4T4G7_9ROSI, V4THW5_9ROSI, V4TI39_9ROSI -> Mixed, incl. Positive regulation of organ growth, and Response to L-ascorbic acid
V4SBL1_9ROSI, V4TFN7_9ROSI, V4TJV5_9ROSI, V4TRT1_9ROSI, V4UE12_9ROSI, V4VA98_9ROSI -> Mixed, incl. GROWING PLUS-END TRACKING 1/2, and Leaf shaping
V4RY60_9ROSI, V4SH37_9ROSI, V4SJR8_9ROSI, V4SKM1_9ROSI, V4SQ53_9ROSI, V4STW6_9ROSI, V4T2X3_9ROSI, V4T846_9ROSI, V4T8W0_9ROSI, V4TEI0_9ROSI, V4TFG0_9ROSI, V4THJ9_9ROSI, V4TU47_9ROSI, V4TWX2_9ROSI, V4TXK7_9ROSI, V4TZ12_9ROSI, V4U5E8_9ROSI, V4UN81_9ROSI, V4UNG1_9ROSI, V4V7F2_9ROSI, V4V8R4_9ROSI, V4WFK9_9ROSI -> Mixed, incl. 4,8,12-trimethyltrideca-1,3,7,11-tetraene synthase activity, and Serine/threonine-protein kinase BSK
V4RY60_9ROSI, V4SH37_9ROSI, V4SJR8_9ROSI, V4SKM1_9ROSI, V4T846_9ROSI, V4T8W0_9ROSI, V4TEI0_9ROSI, V4THJ9_9ROSI, V4TWX2_9ROSI, V4TXK7_9ROSI, V4U5E8_9ROSI, V4UN81_9ROSI, V4UNG1_9ROSI, V4V7F2_9ROSI, V4V8R4_9ROSI, V4WFK9_9ROSI -> 4,8,12-trimethyltrideca-1,3,7,11-tetraene synthase activity, and Serine/threonine-protein kinase BSK
V4SJR8_9ROSI, V4SKM1_9ROSI, V4T846_9ROSI, V4T8W0_9ROSI, V4TEI0_9ROSI, V4THJ9_9ROSI, V4TWX2_9ROSI, V4TXK7_9ROSI, V4UN81_9ROSI, V4V7F2_9ROSI, V4V8R4_9ROSI -> Serine/threonine-protein kinase BSK, and 4,8,12-trimethyltrideca-1,3,7,11-tetraene synthase activity
V4SKM1_9ROSI, V4T846_9ROSI, V4TEI0_9ROSI, V4TWX2_9ROSI, V4V7F2_9ROSI, V4V8R4_9ROSI -> Mixed, incl. Serine/threonine-protein kinase BSK, and Detection of bacterium
V4SQ53_9ROSI, V4STW6_9ROSI, V4T2X3_9ROSI, V4TFG0_9ROSI, V4TU47_9ROSI, V4TZ12_9ROSI -> Mixed, incl. Recognition of pollen, and Enzyme-linked receptor protein signaling pathway
V4SMD4_9ROSI, V4T399_9ROSI, V4T3J4_9ROSI, V4T4W5_9ROSI, V4TNR6_9ROSI, V4UNF2_9ROSI, V4UNH3_9ROSI -> Mixed, incl. 4,8,12-trimethyltrideca-1,3,7,11-tetraene synthase activity, and Cytochrome P450, E-class, group IV
V4RHH5_9ROSI, V4RI73_9ROSI, V4RI95_9ROSI, V4RIA1_9ROSI, V4RJC0_9ROSI, V4RL05_9ROSI, V4RPL4_9ROSI, V4RZ66_9ROSI, V4S1K9_9ROSI, V4S1L6_9ROSI, V4S3N6_9ROSI, V4S3Q6_9ROSI, V4S3R1_9ROSI, V4S3R5_9ROSI, V4S4I1_9ROSI, V4S7D2_9ROSI, V4S7W3_9ROSI, V4S936_9ROSI, V4S941_9ROSI, V4SB01_9ROSI, V4SD75_9ROSI, V4SEW3_9ROSI, V4SIC0_9ROSI, V4SIC5_9ROSI, V4SK59_9ROSI, V4SN85_9ROSI, V4SNQ3_9ROSI, V4ST91_9ROSI, V4SX58_9ROSI, V4T1X3_9ROSI, V4T3Z8_9ROSI, V4T6Q0_9ROSI, V4T756_9ROSI, V4T9D9_9ROSI, V4T9W7_9ROSI, V4TD09_9ROSI, V4THE9_9ROSI, V4TQ60_9ROSI, V4TR84_9ROSI, V4TZD3_9ROSI, V4U066_9ROSI, V4U070_9ROSI, V4U2G0_9ROSI, V4U6Z6_9ROSI, V4UA32_9ROSI, V4UAQ0_9ROSI, V4UEL5_9ROSI, V4UFT3_9ROSI, V4UG62_9ROSI, V4UIH9_9ROSI, V4UJI1_9ROSI, V4UKI7_9ROSI, V4ULU2_9ROSI, V4UP22_9ROSI, V4UPY1_9ROSI, V4V0U5_9ROSI, V4V9P2_9ROSI, V4VJC2_9ROSI, V4VL68_9ROSI, V4WGY0_9ROSI -> Isopenicillin N synthase-like, Fe(2+) 2OG dioxygenase domain
V4RHH5_9ROSI, V4RI73_9ROSI, V4RI95_9ROSI, V4RIA1_9ROSI, V4RJC0_9ROSI, V4RL05_9ROSI, V4RPL4_9ROSI, V4RZ66_9ROSI, V4S1K9_9ROSI, V4S1L6_9ROSI, V4S3N6_9ROSI, V4S3Q6_9ROSI, V4S3R5_9ROSI, V4S4I1_9ROSI, V4S7D2_9ROSI, V4S7W3_9ROSI, V4S936_9ROSI, V4S941_9ROSI, V4SB01_9ROSI, V4SD75_9ROSI, V4SEW3_9ROSI, V4SIC0_9ROSI, V4SIC5_9ROSI, V4SK59_9ROSI, V4SN85_9ROSI, V4SNQ3_9ROSI, V4ST91_9ROSI, V4SX58_9ROSI, V4T1X3_9ROSI, V4T3Z8_9ROSI, V4T6Q0_9ROSI, V4T756_9ROSI, V4T9W7_9ROSI, V4TD09_9ROSI, V4THE9_9ROSI, V4TQ60_9ROSI, V4TR84_9ROSI, V4TZD3_9ROSI, V4U066_9ROSI, V4U070_9ROSI, V4U6Z6_9ROSI, V4UA32_9ROSI, V4UEL5_9ROSI, V4UFT3_9ROSI, V4UG62_9ROSI, V4UIH9_9ROSI, V4UKI7_9ROSI, V4ULU2_9ROSI, V4UP22_9ROSI, V4UPY1_9ROSI, V4V0U5_9ROSI, V4V9P2_9ROSI, V4VJC2_9ROSI, V4VL68_9ROSI, V4WGY0_9ROSI -> Isopenicillin N synthase-like, Fe(2+) 2OG dioxygenase domain
V4RHH5_9ROSI, V4RI73_9ROSI, V4RI95_9ROSI, V4RJC0_9ROSI, V4RL05_9ROSI, V4RPL4_9ROSI, V4RZ66_9ROSI, V4S1K9_9ROSI, V4S1L6_9ROSI, V4S3N6_9ROSI, V4S3Q6_9ROSI, V4S3R5_9ROSI, V4S7W3_9ROSI, V4S936_9ROSI, V4S941_9ROSI, V4SB01_9ROSI, V4SD75_9ROSI, V4SEW3_9ROSI, V4SIC0_9ROSI, V4SIC5_9ROSI, V4SK59_9ROSI, V4SN85_9ROSI, V4SNQ3_9ROSI, V4ST91_9ROSI, V4SX58_9ROSI, V4T1X3_9ROSI, V4T3Z8_9ROSI, V4T6Q0_9ROSI, V4T756_9ROSI, V4T9W7_9ROSI, V4TD09_9ROSI, V4THE9_9ROSI, V4TQ60_9ROSI, V4TR84_9ROSI, V4TZD3_9ROSI, V4U066_9ROSI, V4U070_9ROSI, V4U6Z6_9ROSI, V4UEL5_9ROSI, V4UFT3_9ROSI, V4UG62_9ROSI, V4UIH9_9ROSI, V4UKI7_9ROSI, V4ULU2_9ROSI, V4UP22_9ROSI, V4UPY1_9ROSI, V4V0U5_9ROSI, V4VJC2_9ROSI, V4VL68_9ROSI, V4WGY0_9ROSI -> Isopenicillin N synthase-like, Fe(2+) 2OG dioxygenase domain
V4RI73_9ROSI, V4RI95_9ROSI, V4RJC0_9ROSI, V4RL05_9ROSI, V4RPL4_9ROSI, V4RZ66_9ROSI, V4S1K9_9ROSI, V4S1L6_9ROSI, V4S3N6_9ROSI, V4S3Q6_9ROSI, V4S3R5_9ROSI, V4S7W3_9ROSI, V4S936_9ROSI, V4S941_9ROSI, V4SB01_9ROSI, V4SD75_9ROSI, V4SEW3_9ROSI, V4SIC0_9ROSI, V4SIC5_9ROSI, V4SK59_9ROSI, V4SN85_9ROSI, V4SNQ3_9ROSI, V4ST91_9ROSI, V4SX58_9ROSI, V4T1X3_9ROSI, V4T3Z8_9ROSI, V4T6Q0_9ROSI, V4T756_9ROSI, V4T9W7_9ROSI, V4TD09_9ROSI, V4THE9_9ROSI, V4TQ60_9ROSI, V4U066_9ROSI, V4U070_9ROSI, V4U6Z6_9ROSI, V4UEL5_9ROSI, V4UFT3_9ROSI, V4UG62_9ROSI, V4UIH9_9ROSI, V4UKI7_9ROSI, V4ULU2_9ROSI, V4UPY1_9ROSI, V4VJC2_9ROSI, V4VL68_9ROSI, V4WGY0_9ROSI -> 2OG-Fe(II) oxygenase superfamily
V4RI73_9ROSI, V4RI95_9ROSI, V4RL05_9ROSI, V4RZ66_9ROSI, V4S1L6_9ROSI, V4S3N6_9ROSI, V4S3Q6_9ROSI, V4S3R5_9ROSI, V4S7W3_9ROSI, V4S941_9ROSI, V4SB01_9ROSI, V4SEW3_9ROSI, V4SIC0_9ROSI, V4SIC5_9ROSI, V4SK59_9ROSI, V4SN85_9ROSI, V4SNQ3_9ROSI, V4ST91_9ROSI, V4T1X3_9ROSI, V4T756_9ROSI, V4T9W7_9ROSI, V4THE9_9ROSI, V4TQ60_9ROSI, V4U066_9ROSI, V4U070_9ROSI, V4U6Z6_9ROSI, V4UEL5_9ROSI, V4UFT3_9ROSI, V4UG62_9ROSI, V4UIH9_9ROSI, V4UKI7_9ROSI, V4ULU2_9ROSI, V4UPY1_9ROSI, V4VJC2_9ROSI, V4VL68_9ROSI, V4WGY0_9ROSI -> 2OG-Fe(II) oxygenase superfamily
V4RI73_9ROSI, V4RI95_9ROSI, V4RL05_9ROSI, V4RZ66_9ROSI, V4S1L6_9ROSI, V4S3Q6_9ROSI, V4S3R5_9ROSI, V4S941_9ROSI, V4SB01_9ROSI, V4SEW3_9ROSI, V4SIC0_9ROSI, V4SIC5_9ROSI, V4SK59_9ROSI, V4SN85_9ROSI, V4SNQ3_9ROSI, V4T1X3_9ROSI, V4T756_9ROSI, V4THE9_9ROSI, V4TQ60_9ROSI, V4U066_9ROSI, V4U070_9ROSI, V4U6Z6_9ROSI, V4UEL5_9ROSI, V4UFT3_9ROSI, V4UG62_9ROSI, V4UIH9_9ROSI, V4ULU2_9ROSI, V4UPY1_9ROSI, V4VJC2_9ROSI, V4VL68_9ROSI, V4WGY0_9ROSI -> 2OG-Fe(II) oxygenase superfamily
V4RI95_9ROSI, V4RL05_9ROSI, V4S1L6_9ROSI, V4S3Q6_9ROSI, V4S3R5_9ROSI, V4SB01_9ROSI, V4SIC5_9ROSI, V4SN85_9ROSI, V4SNQ3_9ROSI, V4T1X3_9ROSI, V4THE9_9ROSI, V4TQ60_9ROSI, V4U066_9ROSI, V4U070_9ROSI, V4U6Z6_9ROSI, V4UG62_9ROSI, V4UIH9_9ROSI, V4ULU2_9ROSI, V4VL68_9ROSI -> 2OG-Fe(II) oxygenase superfamily
V4RL05_9ROSI, V4SNQ3_9ROSI, V4THE9_9ROSI, V4TQ60_9ROSI, V4UG62_9ROSI, V4UIH9_9ROSI, V4VL68_9ROSI -> Mixed, incl. C-20 gibberellin 2-beta-dioxygenase activity, and Phenol-containing compound catabolic process
V4RI95_9ROSI, V4S1L6_9ROSI, V4S3R5_9ROSI, V4SB01_9ROSI, V4SN85_9ROSI, V4U070_9ROSI, V4U6Z6_9ROSI, V4ULU2_9ROSI -> Mixed, incl. Fruit ripening, and Strigolactone metabolic process
V4RI73_9ROSI, V4RZ66_9ROSI, V4S941_9ROSI, V4SEW3_9ROSI, V4SIC0_9ROSI, V4SK59_9ROSI, V4T756_9ROSI, V4UEL5_9ROSI, V4UFT3_9ROSI, V4UPY1_9ROSI, V4VJC2_9ROSI, V4WGY0_9ROSI -> Isopenicillin N synthase-like, Fe(2+) 2OG dioxygenase domain
V4RI73_9ROSI, V4RZ66_9ROSI, V4S941_9ROSI, V4SK59_9ROSI, V4UFT3_9ROSI, V4WGY0_9ROSI -> Mixed, incl. 1-aminocyclopropane-1-carboxylate oxidase activity, and Fruit ripening
V4SEW3_9ROSI, V4SIC0_9ROSI, V4T756_9ROSI, V4UEL5_9ROSI, V4UPY1_9ROSI, V4VJC2_9ROSI -> Mixed, incl. Gibberellin 20-oxidase activity, and S-glycoside biosynthetic process
V4S3N6_9ROSI, V4S7W3_9ROSI, V4ST91_9ROSI, V4T9W7_9ROSI, V4UKI7_9ROSI -> Phenol-containing compound catabolic process, and Fruit ripening
V4RJC0_9ROSI, V4RPL4_9ROSI, V4S936_9ROSI, V4T3Z8_9ROSI, V4TD09_9ROSI -> Gibberellin 20-oxidase activity, and Non-haem dioxygenase N-terminal domain
V4SEW0_9ROSI, V4SP95_9ROSI, V4TLR6_9ROSI, V4UHU1_9ROSI, V4VZD4_9ROSI -> Mixed, incl. Cell death in response to hydrogen peroxide, and Fruit ripening
V4RLG4_9ROSI, V4S6M0_9ROSI, V4SBA2_9ROSI, V4SES2_9ROSI, V4SN81_9ROSI, V4SSE5_9ROSI, V4ST87_9ROSI, V4SVN2_9ROSI, V4T9R9_9ROSI, V4TEF2_9ROSI, V4TJN5_9ROSI, V4TUS2_9ROSI, V4TW96_9ROSI, V4TZZ1_9ROSI, V4U8Q4_9ROSI, V4U979_9ROSI, V4UA96_9ROSI, V4UCN3_9ROSI, V4UMD7_9ROSI, V4USC4_9ROSI, V4UZE2_9ROSI, V4VYC9_9ROSI -> Diterpenoid biosynthesis
V4RLG4_9ROSI, V4S6M0_9ROSI, V4SN81_9ROSI, V4SSE5_9ROSI, V4ST87_9ROSI, V4TUS2_9ROSI, V4TW96_9ROSI, V4U8Q4_9ROSI, V4UA96_9ROSI, V4UCN3_9ROSI, V4VYC9_9ROSI -> Diterpenoid biosynthesis
